# Biosynthesis of siderophore group nonribosomal peptides - Cellulomonas xiejunii
KEGG pathway cxie01053
Organism: Cellulomonas xiejunii (Prokaryotes > Bacteria > Actinomycetota > Cellulomonas)
The steps and any description are KEGG's general ones. This genome's genes are matched to them by orthology.
Class: Metabolism > Metabolism of terpenoids and polyketides

Reactions:
- Chorismate <=> Isochorismate (R01717, EC 5.4.4.2). Catalysed by menaquinone-specific isochorismate synthase: NP048_13770.
- 2,3-Dihydroxybenzoate => Enterochelin. 6 ATP + 3 2,3-Dihydroxybenzoate + 3 L-Serine <=> Enterochelin + 6 AMP + 6 Diphosphate (R07644, EC 6.3.2.14). Catalysed by enterobactin synthetase component D / holo-[acyl-carrier protein] synthase: NP048_18820.
